Cellular respiration > tricarboxylic acid cycle > succinyl-CoA ligase heterodimer
Avicennia marina, MapMan bin assignment (PLAZA 5.0)

Identifier: 2.3.5
Parent bin: Cellular respiration > tricarboxylic acid cycle
Child terms with annotated genes: Cellular respiration > tricarboxylic acid cycle > succinyl-CoA ligase heterodimer > subunit alpha (2); Cellular respiration > tricarboxylic acid cycle > succinyl-CoA ligase heterodimer > subunit beta (2)

Cellular respiration > tricarboxylic acid cycle > succinyl-CoA ligase heterodimer > subunit alpha (2):
- MSTRG.298
- MSTRG.8248

Cellular respiration > tricarboxylic acid cycle > succinyl-CoA ligase heterodimer > subunit beta (2):
MSTRG.18338, MSTRG.21476
